L-methionine biosynthesis via de novo pathway in Mixta theicola

Class: Amino-acid biosynthesis. Proteins placed by automatic annotation (unreviewed entries).

Sub-pathway: L-homoserine from L-aspartate
Step 1 of 3: aspartate kinase (EC 2.7.2.4). Genes: COO59_06680 (A0A2K1QAY4)
  L-aspartate + ATP = 4-phospho-L-aspartate + ADP [RHEA:23776]
Step 1 of 3: aspartate kinase (EC 2.7.2.4); homoserine dehydrogenase (EC 1.1.1.3). Genes: metL (COO59_15785, A0A2K1Q768), COO59_10810 (A0A2K1Q912)
  L-aspartate + ATP = 4-phospho-L-aspartate + ADP [RHEA:23776]
  L-homoserine + NAD(+) = L-aspartate 4-semialdehyde + NADH + H(+) [RHEA:15757]
  L-homoserine + NADP(+) = L-aspartate 4-semialdehyde + NADPH + H(+) [RHEA:15761]
Step 2 of 3: aspartate-semialdehyde dehydrogenase (EC 1.2.1.11). Genes: asd (COO59_10085, A0A2K1Q9W8)
  L-aspartate 4-semialdehyde + phosphate + NADP(+) = 4-phospho-L-aspartate + NADPH + H(+) [RHEA:24284]

Sub-pathway: L-methionine from L-homocysteine (MetE route)
Step 1 of 1: 5-methyltetrahydropteroyltriglutamate--homocysteine S-methyltransferase (EC 2.1.1.14). Genes: metE (COO59_16820, A0A2K1Q6D5)
  5-methyltetrahydropteroyltri-L-glutamate + L-homocysteine = tetrahydropteroyltri-L-glutamate + L-methionine [RHEA:21196]

Sub-pathway: L-methionine from L-homocysteine (MetH route)
Step 1 of 1: methionine synthase (EC 2.1.1.13). Genes: COO59_06665 (A0A2K1QAX8)
  (6S)-5-methyl-5,6,7,8-tetrahydrofolate + L-homocysteine = (6S)-5,6,7,8-tetrahydrofolate + L-methionine [RHEA:11172]

Sub-pathway: O-succinyl-L-homoserine from L-homoserine
Step 1 of 1: homoserine O-succinyltransferase (EC 2.3.1.46). Genes: metAS (COO59_06660, A0A2K1QAZ2)
  L-homoserine + succinyl-CoA = O-succinyl-L-homoserine + CoA [RHEA:22008]
